Gluconeogenesis in Nocardia wallacei

Class: Carbohydrate biosynthesis. Proteins placed by automatic annotation (unreviewed entries).

Member: phosphoenolpyruvate carboxykinase (GTP) (EC 4.1.1.32). Genes: pckG (NWFMUON74_69350, A0A7G1KY28)
  oxaloacetate + GTP = phosphoenolpyruvate + GDP + CO2 [RHEA:10388]
Member: fructose-bisphosphatase (EC 3.1.3.11). Genes: glpX (NWFMUON74_11390, A0A7G1KDQ6)
  beta-D-fructose 1,6-bisphosphate + H2O = beta-D-fructose 6-phosphate + phosphate [RHEA:11064]
Member: pyruvate, water dikinase (EC 2.7.9.2). Genes: NWFMUON74_38340 (A0A7G1KLI4)
  pyruvate + ATP + H2O = phosphoenolpyruvate + AMP + phosphate + 2 H(+) [RHEA:11364]
Member: glucose-6-phosphate isomerase (EC 5.3.1.9). Genes: pgi (NWFMUON74_63710, A0A7G1KX42)
  alpha-D-glucose 6-phosphate = beta-D-fructose 6-phosphate [RHEA:11816]
Member: triose-phosphate isomerase (EC 5.3.1.1). Genes: tpiA (NWFMUON74_41670, A0A7G1KMD6)
  D-glyceraldehyde 3-phosphate = dihydroxyacetone phosphate [RHEA:18585]
Member: pyruvate carboxylase (EC 6.4.1.1). Genes: pyc (NWFMUON74_21050, A0A7G1KJI8)
  hydrogencarbonate + pyruvate + ATP = oxaloacetate + ADP + phosphate + H(+) [RHEA:20844]
